AGORA2 Citrobacter youngae ATCC 29220: Nucleotide salvage pathway
Organism: Citrobacter youngae ATCC 29220
4 reactions and 4 genes.

- Adenine + 5-Phospho-alpha-D-ribose 1-diphosphate -> AMP + Diphosphate in the cytosol. Adenine Phosphoribosyltransferase (EC 2.4.2.7, 2.4.2.8), encoded by 500640.5.peg.3006. Rhea 16612; KEGG R00190; MetaNetX MNXR95482.
- Guanine + 5-Phospho-alpha-D-ribose 1-diphosphate -> GMP + Diphosphate in the cytosol. Guanine Phosphoribosyltransferase (EC 2.4.2.22, 2.4.2.7, 2.4.2.8), encoded by 500640.5.peg.2593 or 500640.5.peg.927. Rhea 25427; KEGG R01229; MetaNetX MNXR100409.
- Hypoxanthine + 5-Phospho-alpha-D-ribose 1-diphosphate -> IMP + Diphosphate in the cytosol. Hypoxanthine Phosphoribosyltransferase (Hypoxanthine) (EC 2.4.2.8), encoded by 500640.5.peg.927. Rhea 17976; KEGG R01132; MetaNetX MNXR100752.
- 5-Phospho-alpha-D-ribose 1-diphosphate + uracil -> Diphosphate + UMP in the cytosol. uracil phosphoribosyltransferase (EC 2.4.2.9), encoded by 500640.5.peg.2742. KEGG R00966; MetaNetX MNXR105142.